gibberellin biosynthesis I (non C-3, non C-13 hydroxylation)

Organism: Ananas comosus
Source: PineappleCyc enzyme list, placed on PMN pathways by enzyme name (computationally predicted pathway/genome database)

Reaction steps:
1. gibberellin A12 + 2-oxoglutarate + dioxygen => gibberellin A15 (open lactone form) + succinate + CO2 (EC 1.14.11; RXN1F-162)
   enzyme: (gibberellin-12), 2-oxoglutarate:oxygen oxidoreductase, encoded by Aco014061, Aco015719, Aco003280
2. gibberellin A15 (open lactone form) + dioxygen + 2-oxoglutarate => gibberellin A24 + H2O + CO2 + succinate (EC 1.14.11; RXN1F-163)
   enzyme: (gibberellin-15), 2-oxoglutarate:oxygen oxidoreductase, encoded by Aco014061, Aco015719, Aco003280
3. gibberellin A24 + dioxygen + 2-oxoglutarate => H+ + gibberellin A9 + 2 CO2 + succinate (EC 1.14.11; RXN1F-164)
   enzyme: (gibberellin-24), 2-oxoglutarate:oxygen oxidoreductase, encoded by Aco027863, Aco014061, Aco015719, Aco003280, Aco006053, Aco022226
4. gibberellin A9 + 2-oxoglutarate + dioxygen => gibberellin A4 + succinate + CO2 (EC 1.14.11; RXN1F-165)
   no enzyme is linked to this step in the database
5. gibberellin A24 + 2-oxoglutarate + dioxygen => H+ + gibberellin A25 + CO2 + succinate (EC 1.14.11; RXN1F-99)
   no enzyme is linked to this step in the database
   follows step 2
6. gibberellin A25 + 2-oxoglutarate + dioxygen => gibberellin A13 + succinate + CO2 (EC 1.14.11; RXN-6541)
   no enzyme is linked to this step in the database
7. gibberellin A24 + 2-oxoglutarate + dioxygen => gibberellin A36 + succinate + CO2 (EC 1.14.11; RXN-6523)
   no enzyme is linked to this step in the database
   follows step 2

Genes (6): Aco014061, Aco015719, Aco003280, Aco027863, Aco006053, Aco022226

Identifier: PWY-5070
Synonyms: gibberellin biosynthesis I (late C-3 hydroxylation); gibberellin biosynthesis I (late C-13 hydroxylation)
Pathway class: Gibberellin biosynthesis
Linked pathways: gibberellin A12 -> GA12 biosynthesis
Evidence in the reference record: experimental
References: PMID 5638147, 11986764, 15075394

Summary (from the reference record of this pathway):
General Information: At the time of this review, 136 fully characterized gibberellins (starting with GA1 [PMID 5638147]) have been identified in more than a hundred vascular plant species, seven bacteria and seven fungi [PMID 11986764]. Of these gibberellins only a few have biological activity. Many of the GAs identified early in the history of the discovery of these hormones are the ones which possess the highest biological activity. These include GA1, GA3, GA4, GA5, GA6 and GA7. GA1 is the most active GA for stem elongation in Zea mays and Pisum sativum, while GA4 is the most active GA in Cucurbitaceae and in Arabidopsis thaliana. GA3 (gibberellic acid), on the other hand, has been identified in more than 40 plants and is the major GA in the fungus Gibberella fujikuroi. GA3 is used commercially to promote seed germination, stem elongation and fruit growth. In Lolium, GA5 and GA6 have been shown to enhance flowering, whilst GA1 and GA4 enhanced stem elongation [PMID 12475622]. Gibberellins are diterpenes which, in higher plants, are synthesized in the plastids from glyceraldehyde-3-phosphate and pyruvate via the isopentenyl diphosphate (IPP). They all have either 19 or 20 carbon units grouped into either four or five ring systems (see C20 skeleton and C19 skeleton, respectively). The fifth ring is a lactone ring. GAs containing a tetracyclic ent-gibberellane structure (C20 skeleton) are called C20-GAs, whereas GAs containing a pentacyclic 20-nor-ent-gibberellane structure (C19 skeleton) are called C19-GAs. C20-GAs do not usually have biological activity but can be metabolized to active C19-GAs (note that not all C19-GAs are bioactive). Gibberellins are believed to be synthesized in young tissues of the shoot and also the developing seed. It is uncertain whether young root tissues also produce gibberellins. There is also some evidence that leaves may be the source of some biosynthesis. Active gibberellins show many physiological effects, each depending on the type of gibberellin present as well as the species of plant. Some of the physiological processes stimulated by gibberellins are: i) stimulation of stem elongation by stimulating cell division and elongation, ii) stimulation of bolting/flowering in response to long days, iii) interruption of seed dormancy in plants requiring stratification or light to induce germination, iv) stimulation of enzyme production (α-amylases) in germinating cereal grains for mobilization of seed reserves, v) induction of maleness in dioecious flowers (sex expression), vi) parthenocarpic (seedless) fruit development, and vii) delay of senescence in leaves and citrus fruits. Certain commercial chemicals which are used to stunt growth do so in part because they block the synthesis of gibberellins. Some of these chemicals are phosphon D, amo-1618, cycocel, ancymidol and paclobutrazol (more inhibitors of GA biosynthesis can be found in ). During active growth, the plant will maintain giberellin homeostasis by metabolizing most gibberellins by rapid hydroxylation to inactive conjugates. Active gibberellin A3 is degraded much slower which helps to explain the symptoms observed in the disease bakanae caused by the rice pathogen Gibberella fujikuroi. This pathogen produces large amounts of GA3 which it secretes. Inactive conjugates might be stored or translocated via the phloem and xylem before their release (activation) at the proper time and in the proper tissue. This Pathways: GA12, the first true gibberellin is synthesized in plastids (see GA12 biosynthesis). It is then further oxidized in the cytosol to a wide range of gibberellins. Depending on the sequence of hydroxylation at the 3β- and 13-positions, parallel pathways branch from GA12 to the C19-GAs, the number and prevalence of these branch pathways varying from species to species. The presence of the non 3, 13-hydroxylation branch pathway (also known as late 3, 13-hydroxylation), a pathway originating from GA12 and leading to the hydroxylated C19 GA4 has been demonstrated in many species including rice, wheat and Arabidopsis thaliana [PMID 15075394, 16160850, 2236013]. Enzymes: The reactions of this pathway are catalyzed by 2-oxoglutarate-dependent dioxygenases. The first enzyme, gibberellin 20-oxidase, catalyzes the removal of C-20, thereby forming the C19-skeleton in GA4. This enzyme performs the sequential oxidation of C-20 to the alcohol and aldehyde, followed by the removal of the C atom through formation of the 4, 10-lactone ring. The alcohol intermediate (GA15) must be in its open lactone form (free alcohol) to be catalyzed by the enzyme. It is however extracted from plants in its closed δ-lactone form (gibberellin A15 (closed lactone form)) which is no longer oxidized by GA20-oxidases. Although it is not certain whether this form occurs naturally in planta or is an artifact of the extraction procedure, it is interesting to note that spinach cell-free extracts contain an enzyme able to catalyze the conversion of the δ-lactone form to its free alcohol form. Additional oxidation reactions leading to the formation of growth-active GAs such as GA4 are performed by gibberellin 3-oxidases which, depending on the species, are varyingly regiospecific.
